Oxidoreductases: acting on NADH or NADPH (EC 1.6) in the metabolic network bigg_iPC815 of Yersinia pestis

- NADH dehydrogenase (demethylmenaquinone-8 & 0 protons) (NADH9): NADH + H(+) + 2-demethylmenaquinone-8 => NAD(+) + 2-demethylmenaquinol-8 [cytoplasm]. Genes: YPO1617. EC 1.6.5.2
- NADPH Quinone Reductase (Ubiquinone-8) (NADPHQR2): ubiquinone-8 + NADPH + H(+) => ubiquinol-8 + NADP(+) [cytoplasm]. Genes: YPO0670. EC 1.6.5.2
- NADPH Quinone Reductase (2-Demethylmenaquinone-8) (NADPHQR4): NADPH + H(+) + 2-demethylmenaquinone-8 => NADP(+) + 2-demethylmenaquinol-8 [cytoplasm]. Genes: YPO0670. EC 1.6.5.2
- NAD transhydrogenase (NADTRHD): NAD(+) + NADPH => NADH + NADP(+) [cytoplasm]. Genes: (YPO2302 and YPO2303) or YPO3914. EC 1.6.1.1
- NADH dehydrogenase (ubiquinone-8 ) (NADH5): NADH + ubiquinone-8 + H(+) => ubiquinol-8 + NAD(+) [cytoplasm]. Genes: YPO1617. EC 1.6.5.9
